A KEGG organism pathway
Organism: Candidatus Cloacimonas acidaminovorans (Prokaryotes > Bacteria > Cloacimonadota > Cloacimonas)
Projected from a reference pathway through KEGG orthologs, so not all of it need apply to this organism.

## Reactions
* L-Tyrosine <=> 3-(4-Hydroxyphenyl)pyruvate. L-Tyrosine + 2-Oxoglutarate <=> 3-(4-Hydroxyphenyl)pyruvate + L-Glutamate (R00734, EC 2.6.1.1, 2.6.1.9). Catalysed by aspartate aminotransferase: aspC (CLOAM0614), CLOAM1245; histidinol-phosphate aminotransferase: CLOAM0138.

This pathway is Tyrosine metabolism - Candidatus Cloacimonas acidaminovorans.
KEGG pathway caci00350
Class: Metabolism > Amino acid metabolism
